N-acetylmuramate degradation in Aquimarina algicola

Class: Amino-sugar metabolism. Proteins placed by automatic annotation (unreviewed entries).

Member: N-acetylmuramic acid 6-phosphate etherase (EC 4.2.1.126). Genes: murQ (FHK87_21845, A0A504J3B5)
  N-acetyl-D-muramate 6-phosphate + H2O = N-acetyl-D-glucosamine 6-phosphate + (R)-lactate [RHEA:26410]
